Phospholipid biosynthesis in Dolichospermum flos-aquae CCAP 1403 13F

Genome GCF_012516395.1 (Cyanobacteriota); 4 of 8 orthologous groups present.

- PlsC, 1-acyl-sn-glycerol-3-phosphate acyltransferase (COG0204; EC 2.3.1.51): HGD76_RS04295 (WP_168695061.1, 212 aa), HGD76_RS11730 (WP_015079560.1, 280 aa), HGD76_RS16060 (WP_210967646.1, 469 aa), HGD76_RS19550 (WP_168696758.1, 255 aa)
- CdsA, CDP-diglyceride synthetase (COG0575; EC 2.7.7.41): HGD76_RS17560 (WP_015081499.1, 296 aa)
- Cls, Phosphatidylserine/phosphatidylglycerophosphate/cardiolipin synthase (COG1502; EC 2.7.8.8): HGD76_RS09470 (WP_168695631.1, 546 aa)
- PgsA, Phosphatidylglycerophosphate synthase (COG0558; EC 2.7.8.5): HGD76_RS01320 (WP_168694740.1, 170 aa)
Not found in this genome: PlsB (COG2937), Psd (COG0688), PgpA (COG1267), PgpB (COG0671)
